Intracellular auxin transport

Organism: Lolium perenne
Source: Plant Reactome R-LPR-8868949; GO: obsolete auxin homeostasis (GO:0010252)

Inferred computationally, by protein orthology, from the curated rice pathway; names of forms and residue numbers follow that pathway's proteins.

Parent pathway: Auxin transport

Steps (the source gives no order):

Reaction 1: PIN LIKES mediated auxin transport from endoplasmic reticulum to cytosol
Reaction: IAA [endoplasmic reticulum lumen] => IAA [cytosol]
Catalyst: PILS homolog auxin transporter [endoplasmic reticulum membrane], auxin transmembrane transporter activity
Where:
  IAA = indole-3-acetic acid
  PILS homolog auxin transporter = any of KYUSg_chr5.36503, KYUSg_chr3.49044, LOC127294905, KYUSg_chr3.37385, LOC127325903

Reaction 2: IAA transport from vacuolar lumen to cytoplasm: WAT1 mediated
Reaction: IAA [plant-type vacuole lumen] => IAA [cytosol]
Catalyst: LOC127315492 [plant-type vacuole membrane], auxin transmembrane transporter activity

Members (6): KYUSg_chr3.37385, KYUSg_chr3.49044, KYUSg_chr5.36503, LOC127294905, LOC127315492, LOC127325903